2-deoxy-D-ribose 1-phosphate degradation in Mangrovibacter plantisponsor

Class: Carbohydrate degradation. Proteins placed by automatic annotation (unreviewed entries).

Sub-pathway: D-glyceraldehyde 3-phosphate and acetaldehyde from 2-deoxy-alpha-D-ribose 1-phosphate
Step 2 of 2: deoxyribose-phosphate aldolase (EC 4.1.2.4). Genes: deoC (DES37_106192, A0A317Q148)
  2-deoxy-D-ribose 5-phosphate = D-glyceraldehyde 3-phosphate + acetaldehyde [RHEA:12821]
